Cytoskeleton organisation > microtubular network > alpha-beta-Tubulin heterodimer > component alpha-Tubulin
Marchantia polymorpha, MapMan bin assignment (MapMan store resource 538)

Identifier: 20.1.1.1
Parent bin: Cytoskeleton organisation > microtubular network > alpha-beta-Tubulin heterodimer

Genes assigned to this bin (7):
mapoly0191s0002, mapoly0061s0068, mapoly0016s0205, mapoly0066s0086, mapoly0037s0019, mapoly0120s0003, mapoly0083s0058
